AGORA2 Murimonas intestini DSM 26524: Glycerophospholipid metabolism (part 2 of 2)
Organism: Murimonas intestini DSM 26524
156 reactions and 21 genes.
Reactions are grouped by the subsystem they have in other AGORA2 strains.

reaction | equation | compartment | EC | gene rule | PMID
DASYNAI17: anteisoheptadecanoyl-phosphatidate cytidylyltransferase | CTP + proton + 1,2-dianteisoheptadecanoyl-sn-glycerol 3-phosphate (14-methyl-hexadecanoyl, anteiso-C17) => CDP-1,2-dianteisoheptadecanoylglycerol (14-methyl-hexadecanoyl, anteiso-C17) + Diphosphate | cytoplasm | 2.7.7.41 | C7383_RS20200 | -
PGSAAI17: anteisoheptadecanoyl-CDPdiacylglycerolsn-glycerol-3-phosphate 3-phosphatidyltransferase | CDP-1,2-dianteisoheptadecanoylglycerol (14-methyl-hexadecanoyl, anteiso-C17) + Glycerol 3-phosphate => CMP + proton + Phosphatidylglycerophosphate (14-methyl-hexadecanoyl, anteiso-C17) | cytoplasm | 2.7.8.5 | C7383_RS13065 or C7383_RS01885 | -
PGPPAI17: anteisoheptadecanoyl-Phosphatidylglycerophosphate phosphohydrolase | Water + Phosphatidylglycerophosphate (14-methyl-hexadecanoyl, anteiso-C17) => Phosphatidylglycerol (14-methyl-hexadecanoyl, anteiso-C17) + hydrogenphosphate | cytoplasm | 3.1.3.27 | - | -
PSSAAI17: anteisoheptadecanoyl-CDPdiacylglycerol-serine O-phosphatidyltransferase | CDP-1,2-dianteisoheptadecanoylglycerol (14-methyl-hexadecanoyl, anteiso-C17) + L-serine => CMP + proton + Phosphatidylserine (14-methyl-hexadecanoyl, anteiso-C17) | cytoplasm | 2.7.8.8 | C7383_RS11860 | -
PSDAI17: anteisoheptadecanoyl-phosphatidylserine decarboxylase | proton + Phosphatidylserine (14-methyl-hexadecanoyl, anteiso-C17) => Carbon dioxide + Phosphatidylethanolamine (14-methyl-hexadecanoyl, anteiso-C17) | cytoplasm | 4.1.1.65 | C7383_RS11865 | -
G3PATI14: isotetradecanoyl-glycerol-3-phosphate O-acyltransferase | Glycerol 3-phosphate + proton + fa1coa,Iso-C14:0 CoA Isotetradecanoyl-CoA => 1-isotetradecanoyl-sn-glycerol 3-phosphate (12-methyl-tridecanoyl, iso-C14) + Coenzyme A | cytoplasm | 2.3.1.15 | C7383_RS24450 and C7383_RS11820 | -
ACOAAGPATI14: isotetradecanoyl-1-acylglycerol-3-phosphate O-acyltransferase | 1-isotetradecanoyl-sn-glycerol 3-phosphate (12-methyl-tridecanoyl, iso-C14) + fa1coa,Iso-C14:0 CoA Isotetradecanoyl-CoA => Coenzyme A + proton + 1,2-diisotetradecanoyl-sn-glycerol 3-phosphate (12-methyl-tridecanoyl, iso-C14) | cytoplasm | 2.3.1.51 | C7383_RS12145 or C7383_RS23235 | -
DASYNI14: isotetradecanoyl-phosphatidate cytidylyltransferase | CTP + proton + 1,2-diisotetradecanoyl-sn-glycerol 3-phosphate (12-methyl-tridecanoyl, iso-C14) => CDP-1,2-diisotetradecanoylglycerol (12-methyl-tridecanoyl, iso-C14) + Diphosphate | cytoplasm | 2.7.7.41 | C7383_RS20200 | -
PGSAI14: isotetradecanoyl-CDPdiacylglycerolsn-glycerol-3-phosphate 3-phosphatidyltransferase | CDP-1,2-diisotetradecanoylglycerol (12-methyl-tridecanoyl, iso-C14) + Glycerol 3-phosphate => CMP + proton + Phosphatidylglycerophosphate (12-methyltridecanoyl, iso-C14) | cytoplasm | 2.7.8.5 | C7383_RS01885 or C7383_RS13065 | -
PSSAI14: isotetradecanoyl-CDPdiacylglycerol-serine O-phosphatidyltransferase | CDP-1,2-diisotetradecanoylglycerol (12-methyl-tridecanoyl, iso-C14) + L-serine => CMP + proton + Phosphatidylserine (12-methyl-tridecanoyl, iso-C14) | cytoplasm | 2.7.8.8 | C7383_RS11860 | -
PSDI14: isotetradecanoyl-phosphatidylserine decarboxylase | proton + Phosphatidylserine (12-methyl-tridecanoyl, iso-C14) => Carbon dioxide + Phosphatidylethanolamine (12-methyl-tridecanoyl, iso-C14) | cytoplasm | 4.1.1.65 | C7383_RS11865 | -
G3PATI15: isopentadecanoyl-glycerol-3-phosphate O-acyltransferase | Glycerol 3-phosphate + proton + fa3coa,Iso-C15:0 CoA Isopentadecanoyl-CoA => 1-isopentadecanoyl-sn-glycerol 3-phosphate (13-methyl-tetradecanoyl, iso-C15) + Coenzyme A | cytoplasm | 2.3.1.15 | C7383_RS24450 and C7383_RS11820 | -
ACOAAGPATI15: isopentadecanoyl-1-acylglycerol-3-phosphate O-acyltransferase | 1-isopentadecanoyl-sn-glycerol 3-phosphate (13-methyl-tetradecanoyl, iso-C15) + fa3coa,Iso-C15:0 CoA Isopentadecanoyl-CoA => Coenzyme A + proton + 1,2-diisopentadecanoyl-sn-glycerol 3-phosphate (13-methyl-tetradecanoyl, iso-C15) | cytoplasm | 2.3.1.51 | C7383_RS23235 or C7383_RS12145 | -
DASYNI15: isopentadecanoyl-phosphatidate cytidylyltransferase | CTP + proton + 1,2-diisopentadecanoyl-sn-glycerol 3-phosphate (13-methyl-tetradecanoyl, iso-C15) => CDP-1,2-diisopentadecanoylglycerol (13-methyl-tetradecanoyl, iso-C15) + Diphosphate | cytoplasm | 2.7.7.41 | C7383_RS20200 | -
PGSAI15: isopentadecanoyl-CDPdiacylglycerolsn-glycerol-3-phosphate 3-phosphatidyltransferase | CDP-1,2-diisopentadecanoylglycerol (13-methyl-tetradecanoyl, iso-C15) + Glycerol 3-phosphate => CMP + proton + Phosphatidylglycerophosphate (13-methyltetradecanoyl, iso-C15) | cytoplasm | 2.7.8.5 | C7383_RS01885 or C7383_RS13065 | -
PSSAI15: isopentadecanoyl-CDPdiacylglycerol-serine O-phosphatidyltransferase | CDP-1,2-diisopentadecanoylglycerol (13-methyl-tetradecanoyl, iso-C15) + L-serine => CMP + proton + Phosphatidylserine (13-methyl-tetradecanoyl, iso-C15) | cytoplasm | 2.7.8.8 | C7383_RS11860 | -
PSDI15: isopentadecanoyl-phosphatidylserine decarboxylase | proton + Phosphatidylserine (13-methyl-tetradecanoyl, iso-C15) => Carbon dioxide + Phosphatidylethanolamine (13-methyl-tetradecanoyl, iso-C15) | cytoplasm | 4.1.1.65 | C7383_RS11865 | -
G3PATI16: isohexadecanoyl-glycerol-3-phosphate O-acyltransferase | Glycerol 3-phosphate + proton + fa6coa,Iso-C16:0 CoA Isohexadecanoyl-CoA => 1-isohexadecanoyl-sn-glycerol 3-phosphate (14-methyl-pentadecanoyl, iso-C16) + Coenzyme A | cytoplasm | 2.3.1.15 | C7383_RS11820 and C7383_RS24450 | -
ACOAAGPATI16: isohexadecanoyl-1-acylglycerol-3-phosphate O-acyltransferase | 1-isohexadecanoyl-sn-glycerol 3-phosphate (14-methyl-pentadecanoyl, iso-C16) + fa6coa,Iso-C16:0 CoA Isohexadecanoyl-CoA => Coenzyme A + proton + 1,2-diisohexadecanoyl-sn-glycerol 3-phosphate (14-methyl-pentadecanoyl, iso-C16) | cytoplasm | 2.3.1.51 | C7383_RS12145 or C7383_RS23235 | -
DASYNI16: isohexadecanoyl-phosphatidate cytidylyltransferase | CTP + proton + 1,2-diisohexadecanoyl-sn-glycerol 3-phosphate (14-methyl-pentadecanoyl, iso-C16) => CDP-1,2-diisohexadecanoylglycerol (14-methyl-pentadecanoyl, iso-C16) + Diphosphate | cytoplasm | 2.7.7.41 | C7383_RS20200 | -
PGSAI16: isohexadecanoyl-CDPdiacylglycerolsn-glycerol-3-phosphate 3-phosphatidyltransferase | CDP-1,2-diisohexadecanoylglycerol (14-methyl-pentadecanoyl, iso-C16) + Glycerol 3-phosphate => CMP + proton + Phosphatidylglycerophosphate (14-methylpentadecanoyl, iso-C16) | cytoplasm | 2.7.8.5 | C7383_RS13065 or C7383_RS01885 | -
PSSAI16: isohexadecanoyl-CDPdiacylglycerol-serine O-phosphatidyltransferase | CDP-1,2-diisohexadecanoylglycerol (14-methyl-pentadecanoyl, iso-C16) + L-serine => CMP + proton + Phosphatidylserine (14-methyl-pentadecanoyl, iso-C16) | cytoplasm | 2.7.8.8 | C7383_RS11860 | -
PSDI16: isohexadecanoyl-phosphatidylserine decarboxylase | proton + Phosphatidylserine (14-methyl-pentadecanoyl, iso-C16) => Carbon dioxide + Phosphatidylethanolamine (14-methyl-pentadecanoyl, iso-C16) | cytoplasm | 4.1.1.65 | C7383_RS11865 | -
G3PATI17: isoheptadecanoyl-glycerol-3-phosphate O-acyltransferase | Glycerol 3-phosphate + fa11coa, Iso-C17:0 CoA Isoheptadecanoyl-CoA => 1-isoheptadecanoyl-sn-glycerol 3-phosphate (15-methyl-hexadecanoyl, iso-C17) + Coenzyme A | cytoplasm | 2.3.1.15 | C7383_RS11820 and C7383_RS24450 | -
ACOAAGPATI17: isoheptadecanoyl-1-acylglycerol-3-phosphate O-acyltransferase | 1-isoheptadecanoyl-sn-glycerol 3-phosphate (15-methyl-hexadecanoyl, iso-C17) + fa11coa, Iso-C17:0 CoA Isoheptadecanoyl-CoA => Coenzyme A + 1,2-diisoheptadecanoyl-sn-glycerol 3-phosphate (15-methyl-hexadecanoyl, iso-C17) | cytoplasm | 2.3.1.51 | C7383_RS23235 or C7383_RS12145 | -
DASYNI17: isoheptadecanoyl-phosphatidate cytidylyltransferase | CTP + proton + 1,2-diisoheptadecanoyl-sn-glycerol 3-phosphate (15-methyl-hexadecanoyl, iso-C17) => CDP-1,2-diisoheptadecanoylglycerol (15-methyl-hexadecanoyl, iso-C17) + Diphosphate | cytoplasm | 2.7.7.41 | C7383_RS20200 | -
PGSAI17: isoheptadecanoyl-CDPdiacylglycerolsn-glycerol-3-phosphate 3-phosphatidyltransferase | CDP-1,2-diisoheptadecanoylglycerol (15-methyl-hexadecanoyl, iso-C17) + Glycerol 3-phosphate => CMP + proton + Phosphatidylglycerophosphate (15-methyl-hexadecanoyl, iso-C17) | cytoplasm | 2.7.8.5 | C7383_RS13065 or C7383_RS01885 | -
PGPPI17: isoheptadecanoyl-Phosphatidylglycerophosphate phosphohydrolase | Water + Phosphatidylglycerophosphate (15-methyl-hexadecanoyl, iso-C17) => Phosphatidylglycerol (15-methyl-hexadecanoyl, iso-C17) + hydrogenphosphate | cytoplasm | 3.1.3.27 | - | -
PSSAI17: isoheptadecanoyl-CDPdiacylglycerol-serine O-phosphatidyltransferase | CDP-1,2-diisoheptadecanoylglycerol (15-methyl-hexadecanoyl, iso-C17) + L-serine => CMP + proton + Phosphatidylserine (15-methyl-hexadecanoyl, iso-C17) | cytoplasm | 2.7.8.8 | C7383_RS11860 | -
PSDI17: isoheptadecanoyl-phosphatidylserine decarboxylase | proton + Phosphatidylserine (15-methyl-hexadecanoyl, iso-C17) => Carbon dioxide + Phosphatidylethanolamine (15-methyl-hexadecanoyl, iso-C17) | cytoplasm | 4.1.1.65 | C7383_RS11865 | -
G3PCT: glycerol-3-phosphate cytidylyltransferase | CTP + Glycerol 3-phosphate + proton => CDPglycerol + Diphosphate | cytoplasm | 2.7.7.39 | - | -
G3PD1: Glycerol-3-Phosphate Dehydrogenase (NAD) | Glycerol 3-phosphate + Nicotinamide adenine dinucleotide <=> Dihydroxyacetone phosphate + proton + Nicotinamide adenine dinucleotide - reduced | cytoplasm | 1.1.1.94 | C7383_RS24455 | -
ALKP: Alkaline Phosphatase | Dihydroxyacetone phosphate + Water => glycerone + hydrogenphosphate | cytoplasm | 3.1.3.1 | C7383_RS21585 | -
G3PD2: glycerol-3-phosphate dehydrogenase (NADP) | Glycerol 3-phosphate + Nicotinamide adenine dinucleotide phosphate => Dihydroxyacetone phosphate + proton + Nicotinamide adenine dinucleotide phosphate - reduced | cytoplasm | 1.1.1.94 | C7383_RS24455 | -
PSSA180: Phosphatidylserine syntase (n-C18:0) | CDP-1,2-dioctadecanoylglycerol + L-serine => CMP + proton + phosphatidylserine (dioctadecanoyl, n-C18:0) | cytoplasm | 2.7.8.8 | C7383_RS11860 | -
PSD180: Phosphatidylserine decarboxylase (n-C18:0) | proton + phosphatidylserine (dioctadecanoyl, n-C18:0) => Carbon dioxide + phosphatidylethanolamine (dioctadecanoyl, n-C18:0) | cytoplasm | 4.1.1.65 | C7383_RS11865 | -
GPDDA1: Glycerophosphodiester Phosphodiesterase (Glycerophosphocholine) | sn-Glycero-3-phosphocholine + Water => Choline + Glycerol 3-phosphate + proton | cytoplasm | 3.1.4.2, 3.1.4.46 | C7383_RS11570 or C7383_RS24610 | -
LPLIPAL1E120: Lysophospholipase L1 (2-acylglycerophosphoethanolamine, n-C12:0) | 1-Acyl-sn-glycero-3-phosphoethanolamine (n-C12:0) + Water => laurate + sn-Glycero-3-phosphoethanolamine + proton | cytoplasm | 3.1.1.5 | C7383_RS09765 | -
GPDDA2: Glycerophosphodiester phosphodiesterase (Glycerophosphoethanolamine) | sn-Glycero-3-phosphoethanolamine + Water => Ethanolamine + Glycerol 3-phosphate + proton | cytoplasm | 3.1.4.46 | C7383_RS11570 or C7383_RS24610 | -
LPLIPAL1E140: Lysophospholipase L1 (2-acylglycerophosphoethanolamine, n-C14:0) | 1-Acyl-sn-glycero-3-phosphoethanolamine (n-C14:0) + Water => sn-Glycero-3-phosphoethanolamine + proton + tetradecanoate (n-C14:0) | cytoplasm | 3.1.1.5 | C7383_RS09765 | -
LPLIPAL1E141: Lysophospholipase L1 (2-acylglycerophosphoethanolamine, n-C14:1) | 1-Acyl-sn-glycero-3-phosphoethanolamine (n-C14:1) + Water => sn-Glycero-3-phosphoethanolamine + proton + tetradecenoate (n-C14:1) | cytoplasm | 3.1.1.5 | C7383_RS09765 | -
LPLIPAL1E160: Lysophospholipase L1 (2-acylglycerophosphoethanolamine, n-C16:0) | 1-Acyl-sn-glycero-3-phosphoethanolamine (n-C16:0) + Water => sn-Glycero-3-phosphoethanolamine + proton + Hexadecanoate (n-C16:0) | cytoplasm | 3.1.1.5 | C7383_RS09765 | -
LPLIPAL1E161: Lysophospholipase L1 (2-acylglycerophosphoethanolamine, n-C16:1) | 1-Acyl-sn-glycero-3-phosphoethanolamine (n-C16:1) + Water => sn-Glycero-3-phosphoethanolamine + proton + Hexadecenoate (n-C16:1) | cytoplasm | 3.1.1.5 | C7383_RS09765 | -
LPLIPAL1E180: Lysophospholipase L1 (2-acylglycerophosphoethanolamine, n-C18:0) | 1-Acyl-sn-glycero-3-phosphoethanolamine (n-C18:0) + Water => sn-Glycero-3-phosphoethanolamine + proton + octadecanoate (n-C18:0) | cytoplasm | 3.1.1.5 | C7383_RS09765 | -
LPLIPAL1E181: Lysophospholipase L1 (2-acylglycerophosphoethanolamine, n-C18:1) | 1-Acyl-sn-glycero-3-phosphoethanolamine (n-C18:1) + Water => sn-Glycero-3-phosphoethanolamine + proton + octadecenoate (n-C18:1) | cytoplasm | 3.1.1.5 | C7383_RS09765 | -
LPLIPAL1G120: Lysophospholipase L1 (2-acylglycerophosphoglycerol, n-C12:0) | 1-Acyl-sn-glycero-3-phosphoglycerol (n-C12:0) + Water => laurate + Glycerophosphoglycerol + proton | cytoplasm | 3.1.1.5 | C7383_RS09765 | -
GPDDA4: Glycerophosphodiester phosphodiesterase (Glycerophosphoglycerol) | Glycerophosphoglycerol + Water => Glycerol 3-phosphate + Glycerol + proton | cytoplasm | 3.1.4.46 | C7383_RS11570 or C7383_RS24610 | -
LPLIPAL1G140: Lysophospholipase L1 (2-acylglycerophosphoglycerol, n-C14:0) | 1-Acyl-sn-glycero-3-phosphoglycerol (n-C14:0) + Water => Glycerophosphoglycerol + proton + tetradecanoate (n-C14:0) | cytoplasm | 3.1.1.5 | C7383_RS09765 | -
LPLIPAL1G141: Lysophospholipase L1 (2-acylglycerophosphoglycerol, n-C14:1) | 1-Acyl-sn-glycero-3-phosphoglycerol (n-C14:1) + Water => Glycerophosphoglycerol + proton + tetradecenoate (n-C14:1) | cytoplasm | 3.1.1.5 | C7383_RS09765 | -
LPLIPAL1G160: Lysophospholipase L1 (2-acylglycerophosphoglycerol, n-C16:0) | 1-Acyl-sn-glycero-3-phosphoglycerol (n-C16:0) + Water => Glycerophosphoglycerol + proton + Hexadecanoate (n-C16:0) | cytoplasm | 3.1.1.5 | C7383_RS09765 | -
LPLIPAL1G161: Lysophospholipase L1 (2-acylglycerophosphoglycerol, n-C16:1) | 1-Acyl-sn-glycero-3-phosphoglycerol (n-C16:1) + Water => Glycerophosphoglycerol + proton + Hexadecenoate (n-C16:1) | cytoplasm | 3.1.1.5 | C7383_RS09765 | -
LPLIPAL1G180: Lysophospholipase L1 (2-acylglycerophosphoglycerol, n-C18:0) | 1-Acyl-sn-glycero-3-phosphoglycerol (n-C18:0) + Water => Glycerophosphoglycerol + proton + octadecanoate (n-C18:0) | cytoplasm | 3.1.1.5 | C7383_RS09765 | -
LPLIPAL1G181: Lysophospholipase L1 (2-acylglycerophosphoglycerol, n-C18:1) | 1-Acyl-sn-glycero-3-phosphoglycerol (n-C18:1) + Water => Glycerophosphoglycerol + proton + octadecenoate (n-C18:1) | cytoplasm | 3.1.1.5 | C7383_RS09765 | -
LPLIPAL2A120: Lysophospholipase L2 (2-acylglycerophosphotidate, n-C12:0) | 2-dodecanoyl-sn-glycerol 3-phosphate + Water => laurate + Glycerol 3-phosphate + 2 proton | cytoplasm | 3.1.1.5 | C7383_RS09765 | -
LPLIPAL2A140: Lysophospholipase L2 (2-acylglycerophosphotidate, n-C14:0) | 2-tetradecanoyl-sn-glycerol 3-phosphate + Water => Glycerol 3-phosphate + 2 proton + tetradecanoate (n-C14:0) | cytoplasm | 3.1.1.5 | C7383_RS09765 | -
LPLIPAL2A141: Lysophospholipase L2 (2-acylglycerophosphotidate, n-C14:1) | 2-tetradec-7-enoyl-sn-glycerol 3-phosphate + Water => Glycerol 3-phosphate + 2 proton + tetradecenoate (n-C14:1) | cytoplasm | 3.1.1.5 | C7383_RS09765 | -
LPLIPAL2A160: Lysophospholipase L2 (2-acylglycerophosphotidate, n-C16:0) | 2-hexadecanoyl-sn-glycerol 3-phosphate + Water => Glycerol 3-phosphate + 2 proton + Hexadecanoate (n-C16:0) | cytoplasm | 3.1.1.5 | C7383_RS09765 | -
LPLIPAL2A161: Lysophospholipase L2 (2-acylglycerophosphotidate, n-C16:1) | 2-hexadec-9-enoyl-sn-glycerol 3-phosphate + Water => Glycerol 3-phosphate + 2 proton + Hexadecenoate (n-C16:1) | cytoplasm | 3.1.1.5 | C7383_RS09765 | -
LPLIPAL2A180: Lysophospholipase L2 (2-acylglycerophosphotidate, n-C18:0) | 2-octadecanoyl-sn-glycerol 3-phosphate + Water => Glycerol 3-phosphate + 2 proton + octadecanoate (n-C18:0) | cytoplasm | 3.1.1.5 | C7383_RS09765 | -
LPLIPAL2A181: Lysophospholipase L2 (2-acylglycerophosphotidate, n-C18:1) | 2-octadec-11-enoyl-sn-glycerol 3-phosphate + Water => Glycerol 3-phosphate + 2 proton + octadecenoate (n-C18:1) | cytoplasm | 3.1.1.5 | C7383_RS09765 | -
LPLIPAL2E120: Lysophospholipase L2 (2-acylglycerophosphoethanolamine, n-C12:0) | 2-Acyl-sn-glycero-3-phosphoethanolamine (n-C12:0) + Water => laurate + sn-Glycero-3-phosphoethanolamine + proton | cytoplasm | 3.1.1.5 | C7383_RS09765 | -
LPLIPAL2E140: Lysophospholipase L2 (2-acylglycerophosphoethanolamine, n-C14:0) | 2-Acyl-sn-glycero-3-phosphoethanolamine (n-C14:0) + Water => sn-Glycero-3-phosphoethanolamine + proton + tetradecanoate (n-C14:0) | cytoplasm | 3.1.1.5 | C7383_RS09765 | -
LPLIPAL2E141: Lysophospholipase L2 (2-acylglycerophosphoethanolamine, n-C14:1) | 2-Acyl-sn-glycero-3-phosphoethanolamine (n-C14:1) + Water => sn-Glycero-3-phosphoethanolamine + proton + tetradecenoate (n-C14:1) | cytoplasm | 3.1.1.5 | C7383_RS09765 | -
LPLIPAL2E160: Lysophospholipase L2 (2-acylglycerophosphoethanolamine, n-C16:0) | 2-Acyl-sn-glycero-3-phosphoethanolamine (n-C16:0) + Water => sn-Glycero-3-phosphoethanolamine + proton + Hexadecanoate (n-C16:0) | cytoplasm | 3.1.1.5 | C7383_RS09765 | -
LPLIPAL2E161: Lysophospholipase L2 (2-acylglycerophosphoethanolamine, n-C16:1) | 2-Acyl-sn-glycero-3-phosphoethanolamine (n-C16:1) + Water => sn-Glycero-3-phosphoethanolamine + proton + Hexadecenoate (n-C16:1) | cytoplasm | 3.1.1.5 | C7383_RS09765 | -
LPLIPAL2E180: Lysophospholipase L2 (2-acylglycerophosphoethanolamine, n-C18:0) | 2-Acyl-sn-glycero-3-phosphoethanolamine (n-C18:0) + Water => sn-Glycero-3-phosphoethanolamine + proton + octadecanoate (n-C18:0) | cytoplasm | 3.1.1.5 | C7383_RS09765 | -
LPLIPAL2E181: Lysophospholipase L2 (2-acylglycerophosphoethanolamine, n-C18:1) | 2-Acyl-sn-glycero-3-phosphoethanolamine (n-C18:1) + Water => sn-Glycero-3-phosphoethanolamine + proton + octadecenoate (n-C18:1) | cytoplasm | 3.1.1.5 | C7383_RS09765 | -
LPLIPAL2G120: Lysophospholipase L2 (2-acylglycerophosphoglycerol, n-C12:0) | 2-Acyl-sn-glycero-3-phosphoglycerol (n-C12:0) + Water => laurate + Glycerophosphoglycerol + proton | cytoplasm | 3.1.1.5 | C7383_RS09765 | -
LPLIPAL2G140: Lysophospholipase L2 (2-acylglycerophosphoglycerol, n-C14:0) | 2-Acyl-sn-glycero-3-phosphoglycerol (n-C14:0) + Water => Glycerophosphoglycerol + proton + tetradecanoate (n-C14:0) | cytoplasm | 3.1.1.5 | C7383_RS09765 | -
LPLIPAL2G141: Lysophospholipase L2 (2-acylglycerophosphoglycerol, n-C14:1) | 2-Acyl-sn-glycero-3-phosphoglycerol (n-C14:1) + Water => Glycerophosphoglycerol + proton + tetradecenoate (n-C14:1) | cytoplasm | 3.1.1.5 | C7383_RS09765 | -
LPLIPAL2G160: Lysophospholipase L2 (2-acylglycerophosphoglycerol, n-C16:0) | 2-Acyl-sn-glycero-3-phosphoglycerol (n-C16:0) + Water => Glycerophosphoglycerol + proton + Hexadecanoate (n-C16:0) | cytoplasm | 3.1.1.5 | C7383_RS09765 | -
LPLIPAL2G161: Lysophospholipase L2 (2-acylglycerophosphoglycerol, n-C16:1) | 2-Acyl-sn-glycero-3-phosphoglycerol (n-C16:1) + Water => Glycerophosphoglycerol + proton + Hexadecenoate (n-C16:1) | cytoplasm | 3.1.1.5 | C7383_RS09765 | -
LPLIPAL2G180: Lysophospholipase L2 (2-acylglycerophosphoglycerol, n-C18:0) | 2-Acyl-sn-glycero-3-phosphoglycerol (n-C18:0) + Water => Glycerophosphoglycerol + proton + octadecanoate (n-C18:0) | cytoplasm | 3.1.1.5 | C7383_RS09765 | -
LPLIPAL2G181: Lysophospholipase L2 (2-acylglycerophosphoglycerol, n-C18:1) | 2-Acyl-sn-glycero-3-phosphoglycerol (n-C18:1) + Water => Glycerophosphoglycerol + proton + octadecenoate (n-C18:1) | cytoplasm | 3.1.1.5 | C7383_RS09765 | -